Organism: Kribbella antiqua. Proteins placed by automatic annotation (unreviewed entries).

Other members. Genes: pafA (EV646_110359, A0A4R2IIC8), prcA (EV646_102161, A0A4R2J045), prcB (EV646_102162, A0A4R2J1B2), pup (EV646_102163, A0A4V2S4Y7)

Pathway: proteasomal Pup-dependent pathway (protein degradation) in Kribbella antiqua.
